Organism: endosymbiont of Acanthamoeba UWC8, genome GCF_000730245.1 (Alphaproteobacteria); 1 of 11 orthologous groups of one pathway present.

- ThiN, Thiamine pyrophosphokinase (COG1564; EC 2.7.6.2): I862_RS03490 (WP_038538993.1, 214 aa)
Not found in this genome: ThiC (COG0422), ThiD (COG0351), ThiS (COG2104), ThiE (COG0352), ThiI (COG0301), ThiG (COG2022), ThiH (COG1060), ThiL (COG0611), ThiM (COG2145), ThiR (COG1992)

Pathway or system: Thiamine biosynthesis.
